Organism: Gimesia fumaroli. Proteins placed by automatic annotation (unreviewed entries).

Member: 6-carboxytetrahydropterin synthase (EC 4.1.2.50). Genes: queD_1 (Enr17x_12330, A0A518I7Z1), queD_2 (Enr17x_60860, A0A518ILQ0)
  7,8-dihydroneopterin 3'-triphosphate + H2O = 6-carboxy-5,6,7,8-tetrahydropterin + triphosphate + acetaldehyde + 2 H(+) [RHEA:27966]
Member: 7-carboxy-7-deazaguanine synthase (EC 4.3.99.3). Genes: queE (Enr17x_08520, A0A518I6Y3)
  6-carboxy-5,6,7,8-tetrahydropterin + H(+) = 7-carboxy-7-carbaguanine + NH4(+) [RHEA:27974]
Member: 7-cyano-7-deazaguanine synthase (EC 6.3.4.20). Genes: queC (Enr17x_36690, A0A518IEU1)
  7-carboxy-7-carbaguanine + NH4(+) + 2 ATP = 7-cyano-7-carbaguanine + 2 AMP + 2 diphosphate + 2 H(+) [RHEA:27982]

Pathway: 7-cyano-7-deazaguanine biosynthesis (purine metabolism) in Gimesia fumaroli.
